MapMan bin: RNA biosynthesis > transcriptional regulation > Homeobox  transcription factor superfamily > transcription factor (HD-ZIP III)
Species: Arabidopsis thaliana
Database: MapMan bin assignment (MapMan store resource 532)
Identifier: 15.5.3.2
Parent bin: RNA biosynthesis > transcriptional regulation > Homeobox  transcription factor superfamily

Genes assigned to this bin (5):
- ATHB-15 (Homeobox-leucine zipper family protein / lipid-binding START domain-containing protein)
- HB-8 (homeobox-leucine zipper protein ATHB-8)
- PHB (Homeobox-leucine zipper family protein / lipid-binding START domain-containing protein)
- PHV (Homeobox-leucine zipper family protein / lipid-binding START domain-containing protein)
- REV (Homeobox-leucine zipper family protein / lipid-binding START domain-containing protein)
